Organism: Trifolium pratense
Source: MapMan bin assignment (PLAZA 5.0)

Exocyst complex recruiting factor (3):
TPR.G37430 TPR.G7853 TPR.G25803

Regulatory protein (6):
TPR.G26799, TPR.G27714, TPR.G34245, TPR.G13569, TPR.G16159, TPR.G6594

Regulatory protein (1):
TPR.G16257

MapMan bin: Cytoskeleton organisation > microtubular network > microtubule dynamics > cortical microtubule organisation
Identifier: 20.1.5.4
Parent bin: Cytoskeleton organisation > microtubular network > microtubule dynamics
Child terms with annotated genes: Cytoskeleton organisation > microtubular network > microtubule dynamics > cortical microtubule organisation > Exocyst complex recruiting factor (VETH) (3); Cytoskeleton organisation > microtubular network > microtubule dynamics > cortical microtubule organisation > regulatory protein (CORD) (6); Cytoskeleton organisation > microtubular network > microtubule dynamics > cortical microtubule organisation > regulatory protein (IPGA) (1)
